DNA damage response > base excision repair (BER) > uracil repair DNA glycosylase (UNG)
Magnolia biondii, MapMan bin assignment (PLAZA 5.0)

Identifier: 14.5.9
Parent bin: DNA damage response > base excision repair (BER)

Genes assigned to this bin (2):
- MBI03_g05116_MAGBIO
- MBI03_g05117_MAGBIO
